# Protein modification > targeting peptide maturation > plastid > plastidial inner envelope protease (AraSP)

Organism: Trochodendron aralioides
Source: MapMan bin assignment (PLAZA 5.0)

Genes assigned to this bin (2):
- TAR624G0116
- TAR626G0150

Identifier: 18.11.3.2
Parent bin: Protein modification > targeting peptide maturation > plastid
